# Lipid metabolism > lipid trafficking > fatty acid transporter (ABCA)

Organism: Salvia bowleyana
Source: MapMan bin assignment (PLAZA 5.0)

Genes assigned to this bin (2):
- SalBow5G0863
- SalBow5G2891

Identifier: 5.8.5
Parent bin: Lipid metabolism > lipid trafficking
